EMBL GEMs Thaumasiovibrio subtropicus C4V358: PHAs Metabolism
Organism: Thaumasiovibrio subtropicus C4V358
16 reactions and 2 genes.
The model file names no subsystems; reactions are grouped by the subsystem or pathway that their identifiers have in BiGG, VMH, KEGG or MetaCyc, so a group may be only a fragment of its pathway.

1. 3 Hydroxyacyl ACPCoA Transacylase
   (R)-3-Hydroxyhexanoyl-[acyl-carrier protein] + Coenzyme A <=> Acyl carrier protein + (R)-Hydroxyhexanoyl-CoA  (cytosol)

2. PHAPC60
   (R)-Hydroxyhexanoyl-CoA + Medium-chain length Polyhydroxyalkanoate growing. => Coenzyme A + C6:0-Medium-chain length Polyhydroxyalkanoate  (cytosol)
   Genes: WP_087024969.1

3. DPHAPC60
   Coenzyme A + C6:0-Medium-chain length Polyhydroxyalkanoate => (R)-Hydroxyhexanoyl-CoA + Medium-chain length Polyhydroxyalkanoate growing.  (cytosol)

4. 3R  3 Hydroxyacyl CoANADP oxidoreductase, EC 1.1.1.36
   3-Oxohexanoyl-CoA + H+ + Nicotinamide adenine dinucleotide phosphate - reduced <=> Nicotinamide adenine dinucleotide phosphate + (R)-Hydroxyhexanoyl-CoA  (cytosol)
   Genes: WP_087021096.1

5. PHAPC100
   (R)-Hydroxydecanoyl-CoA + Medium-chain length Polyhydroxyalkanoate growing. => Coenzyme A + C10:0-Medium-chain length Polyhydroxyalkanoate.  (cytosol)
   Genes: WP_087024969.1

6. DPHAPC100
   Coenzyme A + C10:0-Medium-chain length Polyhydroxyalkanoate. => (R)-Hydroxydecanoyl-CoA + Medium-chain length Polyhydroxyalkanoate growing.  (cytosol)

7. PHAPC120
   (R)-3-Hydroxydodecanoyl-CoA + Medium-chain length Polyhydroxyalkanoate growing. => Coenzyme A + C12:0-Medium-chain length Polyhydroxyalkanoate.  (cytosol)
   Genes: WP_087024969.1

8. DPHAPC120
   Coenzyme A + C12:0-Medium-chain length Polyhydroxyalkanoate. => (R)-3-Hydroxydodecanoyl-CoA + Medium-chain length Polyhydroxyalkanoate growing.  (cytosol)

9. PHAPC121
   (R)-Hydroxydodecanoyl-5-en-CoA + Medium-chain length Polyhydroxyalkanoate growing. => Coenzyme A + C12:1-Medium-chain length Polyhydroxyalkanoate.  (cytosol)
   Genes: WP_087024969.1

10. DPHAPC121
   Coenzyme A + C12:1-Medium-chain length Polyhydroxyalkanoate. => (R)-Hydroxydodecanoyl-5-en-CoA + Medium-chain length Polyhydroxyalkanoate growing.  (cytosol)

11. PHAPC140
   (R)-3-hydroxytetradecanoyl-coa + Medium-chain length Polyhydroxyalkanoate growing. => Coenzyme A + C14:0-Medium-chain length Polyhydroxyalkanoate.  (cytosol)
   Genes: WP_087024969.1

12. DPHAPC140
   Coenzyme A + C14:0-Medium-chain length Polyhydroxyalkanoate. => (R)-3-hydroxytetradecanoyl-coa + Medium-chain length Polyhydroxyalkanoate growing.  (cytosol)

13. PHAPC141
   (R)-3-hydroxy-cis-myristol-7-eoyl-CoA + Medium-chain length Polyhydroxyalkanoate growing. => Coenzyme A + C14:1-Medium-chain length Polyhydroxyalkanoate.  (cytosol)
   Genes: WP_087024969.1

14. DPHAPC141
   Coenzyme A + C14:1-Medium-chain length Polyhydroxyalkanoate. => (R)-3-hydroxy-cis-myristol-7-eoyl-CoA + Medium-chain length Polyhydroxyalkanoate growing.  (cytosol)

15. PHAPC80
   (R)-Hydroxyoctanoyl-CoA + Medium-chain length Polyhydroxyalkanoate growing. => Coenzyme A + C8:0-Medium-chain length Polyhydroxyalkanoate.  (cytosol)
   Genes: WP_087024969.1

16. DPHAPC80
   Coenzyme A + C8:0-Medium-chain length Polyhydroxyalkanoate. => (R)-Hydroxyoctanoyl-CoA + Medium-chain length Polyhydroxyalkanoate growing.  (cytosol)